pyruvate fermentation to (S)-lactate

Organism: Sorghum bicolor
Source: SorghumBicolorCyc table of 20230103 (computationally predicted pathway/genome database)

Identifier: PWY-5481
Synonyms: pyruvic acid fermentation to L-lactic acid
Pathway class: Pyruvate Fermentation to Lactate
Evidence in the reference record: computational

Summary (from the reference record of this pathway):
Pyruvate, the final product of glycolysis, is often converted to lactate in the absence of oxygen. The reaction helps the organism alleviate excess of reducing power in the form of NADH. The enzyme catalyzing this reaction, lactate dehydrogenase, is found in most organisms, including both prokaryotes and eukaryotes. Although there is evidence for protein with similarity to lactate dehydrogenase in Arabidopsis, the biochemical activity and biological importance of this enzyme has not been characterized in this species. But, there is evidence that lactose dehydrogenase transcripts are up-regulated in other plant species, such as tomato, under anoxic conditions. An accompanying rise in lactate dehydrogenase activity occurs under these conditions [PMID 9426593]. pyruvate, the final product of glycolysis, is often converted to lactate in the absence of oxygen. The reaction helps the organism alleviate excess of reducing power in the form of NADH. The enzyme catalyzing this reaction, lactate dehydrogenase, is found in most organisms, including both prokaryotes and eukaryotes.

Reactions in order:
1. pyruvate + NADH + H+ <=> (S)-lactate + NAD+ (EC 1.1.1.27; L-LACTATE-DEHYDROGENASE-RXN)
   enzyme: L-lactate dehydrogenase, encoded by Sobic.004G004500, Sobic.004G004400

Genes (2): Sobic.004G004500, Sobic.004G004400
